Carbapenem biosynthesis - Corynebacterium flavescens
KEGG pathway cfc00332
Organism: Corynebacterium flavescens (Prokaryotes > Bacteria > Actinomycetota > Corynebacterium)
The steps and any description are KEGG's general ones. This genome's genes are matched to them by orthology.
Class: Metabolism > Biosynthesis of other secondary metabolites

Carbapenems are broad-spectrum beta-lactam antibiotics, which are often considered as the antibiotics of last resort. A naturally occurring carbapenem, thienamycin, was first discovered in Streptomyces cattleya. This diagram shows how a simple carbapenem, carbapenem-3-carboxylate, is synthesized from malonyl-CoA and pyrroline-5-carboxylate. For structurally complex carbapenems, such as thienamycin, olivanic acid, epi-thienamycin and carbapenems of the OA-6129 group, uncertainty remains about the mechanism and timing for the inversion of the C-5 carbapenam bridgehead, the desaturation of the C-2/C-3 bond and the attachment of the C-2 and C-6 side chains.

[Reactions]
L-Glutamate => L-Glutamyl 5-phosphate. ATP + L-Glutamate <=> ADP + L-Glutamyl 5-phosphate (R00239, EC 2.7.2.11). Catalysed by glutamate 5-kinase: CFLV_09245.
L-Glutamyl 5-phosphate => L-Glutamate 5-semialdehyde. L-Glutamate 5-semialdehyde + Orthophosphate + NADP+ <=> L-Glutamyl 5-phosphate + NADPH + H+ (R03313, EC 1.2.1.41). Catalysed by glutamate-5-semialdehyde dehydrogenase: CFLV_09215.

[Compounds on the reference map, across all species]
CoA; L-Glutamate; Malonyl-CoA; L-Cysteine; L-Proline; Pantetheine; Pantetheine 4'-phosphate; L-Glutamate 5-semialdehyde; L-Glutamyl 5-phosphate; (S)-1-Pyrroline-5-carboxylate; Thienamycin; (5R)-Carbapen-2-em-3-carboxylate; Epithienamycin E; (2S,5S)-trans-Carboxymethylproline; (3S,5S)-Carbapenam-3-carboxylic acid; 8-Dehydroxythienamycin; Northienamycin; OA-6129 B1; OA-6129 B2; N-Acetylthienamycin; Epithienamycin F; OA-6129 A; OA-6129 C; MM 4550; Deacetylepithienamycin F; C20817; C20818; C20819; 2,3-Dihydrothienamycin; C20821; C20822; C20823

[Related pathways]
Arginine and proline metabolism
